One subsystem of EMBL GEMs Chlamydophila caviae GPIC, a genome-scale metabolic model of Chlamydophila caviae GPIC: 54 reactions and 1 gene.
The model file names no subsystems; reactions are grouped by the subsystem or pathway that their identifiers have in BiGG, VMH, KEGG or MetaCyc, so a group may be only a fragment of its pathway.

- 4-Aminobutanoate [extracellular space] ⇌ 4-Aminobutanoate [periplasm]. 4-aminobutyrate transport via diffusion (extracellular to periplasm), no gene assigned.
- Acetate [extracellular space] ⇌ Acetate [periplasm]. Acetate transport via diffusion (extracellular to periplasm), encoded by WP_011006928.1.
- L-Arginine [extracellular space] ⇌ L-Arginine [periplasm]. L-arginine transport via diffusion (extracellular to periplasm), no gene assigned.
- L-Aspartate [extracellular space] ⇌ L-Aspartate [periplasm]. L-aspartate transport via diffusion (extracellular to periplasm), no gene assigned.
- Butyrate (n-C4:0) [extracellular space] ⇌ Butyrate (n-C4:0) [periplasm]. Butyrate transport via diffusion (extracellular to periplasm), encoded by WP_011006928.1.
- Calcium [extracellular space] ⇌ Calcium [periplasm]. Calcium (Ca+2) transport via diffusion (extracellular to periplasm) (EC 3.6.3.8), encoded by WP_011006928.1.
- Cadmium [extracellular space] ⇌ Cadmium [periplasm]. Cadmium (Cd+2) transport via diffusion (extracellular to periplasm), encoded by WP_011006928.1.
- Chloride [extracellular space] ⇌ Chloride [periplasm]. Chloride (Cl-1) transport via diffusion (extracellular to periplasm), encoded by WP_011006928.1.
- CO2 [extracellular space] ⇌ CO2 [periplasm]. CO2 transport via diffusion (extracellular to periplasm), encoded by WP_011006928.1.
- Co2+ [extracellular space] ⇌ Co2+ [periplasm]. Cobalt (Co+2) transport via diffusion (extracellular to periplasm), encoded by WP_011006928.1.
- Cu2+ [extracellular space] ⇌ Cu2+ [periplasm]. Copper (Cu+2) transport via diffusion (extracellular to periplasm), encoded by WP_011006928.1.
- Ethanol [extracellular space] ⇌ Ethanol [periplasm]. Ethanol transport via diffusion (extracellular to periplasm), encoded by WP_011006928.1.
- Fe2+ [extracellular space] ⇌ Fe2+ [periplasm]. Iron (II) transport via diffusion (extracellular to periplasm), encoded by WP_011006928.1.
- Fe3+ [extracellular space] ⇌ Fe3+ [periplasm]. Iron (III) transport via diffusion (extracellular to periplasm), encoded by WP_011006928.1.
- Formate [extracellular space] ⇌ Formate [periplasm]. Formate transport via diffusion (extracellular to periplasm), encoded by WP_011006928.1.
- Fumarate [extracellular space] ⇌ Fumarate [periplasm]. Fumarate transport via diffusion (extracellular to periplasm), no gene assigned.
- D-Glucose 1-phosphate [extracellular space] ⇌ D-Glucose 1-phosphate [periplasm]. D-glucose 1-phosphate transport via diffusion, no gene assigned.
- Sn-Glycero-3-phosphoethanolamine [extracellular space] ⇌ Sn-Glycero-3-phosphoethanolamine [periplasm]. Glycero-3-phosphoethanolamine transport via diffusion (extracellular to periplasm), no gene assigned.
- Glycerophosphoglycerol [extracellular space] ⇌ Glycerophosphoglycerol [periplasm]. Glycerophoglycerol transport via diffusion (extracellular to periplasm), no gene assigned.
- Alpha-D-Galactose 1-phosphate [extracellular space] ⇌ Alpha-D-Galactose 1-phosphate [periplasm]. D-galactose 1-phosphate transport via diffusion (extracellular to periplasm), no gene assigned.
- D-Galactose [extracellular space] ⇌ D-Galactose [periplasm]. D-galactose transport via diffusion (extracellular to periplasm), no gene assigned.
- D-Glucose [extracellular space] ⇌ D-Glucose [periplasm]. Glucose transport via diffusion (extracellular to periplasm), no gene assigned.
- D-Glucuronate [extracellular space] ⇌ D-Glucuronate [periplasm]. D-glucuronat transport via diffusion (extracellular to periplasm), encoded by WP_011006928.1.
- Glycerol [extracellular space] ⇌ Glycerol [periplasm]. Glycerol transport via diffusion (extracellular to periplasm), encoded by WP_011006928.1.
- H2O [extracellular space] ⇌ H2O [periplasm]. H2O transport via diffusion (extracellular to periplasm), encoded by WP_011006928.1 (can also be spontaneous).
- H2 [extracellular space] ⇌ H2 [periplasm]. Hydrogen transport via diffusion (extracellular to periplasm), encoded by WP_011006928.1.
- L-Histidine [extracellular space] ⇌ L-Histidine [periplasm]. L-histidine transport via diffusion (extracellular to periplasm), no gene assigned.
- H+ [extracellular space] ⇌ H+ [periplasm]. Proton transport via diffusion (extracellular to periplasm), encoded by WP_011006928.1.
- Hypoxanthine [extracellular space] ⇌ Hypoxanthine [periplasm]. Hypoxanthine transport via diffusion (extracellular to periplasm), encoded by WP_011006928.1.
- L-Isoleucine [extracellular space] ⇌ L-Isoleucine [periplasm]. L-isoleucine transport via diffusion (extracellular to periplasm), encoded by WP_011006928.1.
- Potassium [extracellular space] ⇌ Potassium [periplasm]. Potassium transport via diffusion (extracellular to periplasm), encoded by WP_011006928.1.
- L-Leucine [extracellular space] ⇌ L-Leucine [periplasm]. L-leucine transport via diffusion (extracellular to periplasm), encoded by WP_011006928.1.
- L-Lysine [extracellular space] ⇌ L-Lysine [periplasm]. L-lysine transport via diffusion (extracellular to periplasm), encoded by WP_011006928.1.
- L-Malate [extracellular space] ⇌ L-Malate [periplasm]. Malate transport via diffusion (extracellular to periplasm), no gene assigned.
- Methanol [extracellular space] ⇌ Methanol [periplasm]. Methanol transport via diffusion (extracellular to periplasm), encoded by WP_011006928.1.
- L-Methionine [extracellular space] ⇌ L-Methionine [periplasm]. L-methionine transport via diffusion (extracellular to periplasm), no gene assigned.
- Magnesium [extracellular space] ⇌ Magnesium [periplasm]. Magnesium (Mg+2) transport via diffusion (extracellular to periplasm), encoded by WP_011006928.1.
- Sodium [extracellular space] ⇌ Sodium [periplasm]. Sodium transport via diffusion (extracellular to periplasm), encoded by WP_011006928.1.
- Ammonium [extracellular space] ⇌ Ammonium [periplasm]. Ammonia transport via diffusion (extracellular to periplasm), encoded by WP_011006928.1 (can also be spontaneous).
- Nickel [extracellular space] ⇌ Nickel [periplasm]. Nickel transport via diffusion (extracellular to periplasm), encoded by WP_011006928.1.
- Nitrite [extracellular space] ⇌ Nitrite [periplasm]. Nitrite transport via diffusion (extracellular to periplasm), encoded by WP_011006928.1.
- Nitrate [extracellular space] ⇌ Nitrate [periplasm]. Nitrate transport via diffusion (extracellular to periplasm), encoded by WP_011006928.1.
- Oxaloacetate [extracellular space] ⇌ Oxaloacetate [periplasm]. Oxaloacetate transport via diffusion extracellular to periplasm (EC 5.3.2.2), no gene assigned.
- Orotate [extracellular space] ⇌ Orotate [periplasm]. Orotate transport via diffusion (extracellular to periplasm), no gene assigned.
- Phosphate [extracellular space] ⇌ Phosphate [periplasm]. Phosphate transport via diffusion (extracellular to periplasm), encoded by WP_011006928.1.
- Propionate (n-C3:0) [extracellular space] ⇌ Propionate (n-C3:0) [periplasm]. Propionate transport via diffusion, encoded by WP_011006928.1.
- L-Prolinylglycine [extracellular space] ⇌ L-Prolinylglycine [periplasm]. L-Prolinylglycine transport via diffusion (extracellular to periplasm), no gene assigned.
- Pyruvate [extracellular space] ⇌ Pyruvate [periplasm]. Pyruvate transport via diffusion (extracellular to periplasm), encoded by WP_011006928.1.
- Sulfate [extracellular space] ⇌ Sulfate [periplasm]. Sulfate transport via diffusion (extracellular to periplasm), encoded by WP_011006928.1.
- Succinate [extracellular space] ⇌ Succinate [periplasm]. Succinate transport via diffusion (extracellular to periplasm), no gene assigned.
- Tetrathionate [extracellular space] ⇌ Tetrathionate [periplasm]. Tetrathionate transport via diffusion extracellular to periplasm, no gene assigned.
- Thiosulfate [extracellular space] ⇌ Thiosulfate [periplasm]. Thiosulfate transport via diffusion (extracellular to periplasm), encoded by WP_011006928.1.
- L-Valine [extracellular space] ⇌ L-Valine [periplasm]. L-valine transport via diffusion (extracellular to periplasm), encoded by WP_011006928.1.
- Zinc [extracellular space] ⇌ Zinc [periplasm]. Zinc (Zn+2) transport via diffusion (extracellular to periplasm), encoded by WP_011006928.1.

Subsystem: Transport, Outer Membrane Porin